# Proteasome - Aspergillus puulaauensis
KEGG pathway apuu03050
Organism: Aspergillus puulaauensis (Eukaryotes > Fungi > Ascomycetes > Eurotiomycetes)
Projected from a reference pathway through KEGG orthologs, so not all of it need apply to this organism.
Class: Genetic Information Processing > Folding, sorting and degradation

Genes:
APUU_10746S: uncharacterized protein [K02725; EC 3.4.25.1]
PRE8 (APUU_70222A): proteasome subunit alpha type-2 [K02726; EC 3.4.25.1]
PRE10 (APUU_41183S): putative proteasome subunit alpha type-7 [K02727; EC 3.4.25.1]
APUU_21358S: uncharacterized protein [K02728; EC 3.4.25.1]
PUP2 (APUU_10885A): proteasome component pup2 [K02729; EC 3.4.25.1]
SCL1 (APUU_30997A): proteasome subunit YC7alpha\/Y8 (protease YscE subunit 7) [K02730; EC 3.4.25.1]
PRE6 (APUU_41522A): proteasome subunit alpha type-4 [K02731; EC 3.4.25.1]
PRE7_1 (APUU_40141S): proteasome subunit beta type-6 [K02732; EC 3.4.25.1]
PRE7_2 (APUU_41174S): proteasome subunit beta type-6 [K02732; EC 3.4.25.1]
PRE1 (APUU_70647S): proteasome subunit beta type-4 [K02734; EC 3.4.25.1]
PUP3 (APUU_70638A): proteasome core particle subunit beta 3 [K02735; EC 3.4.25.1]
PRE4 (APUU_41172A): proteasome subunit beta type-7 [K02736; EC 3.4.25.1]
PRE2 (APUU_40426A): proteasome subunit beta type-5 [K02737; EC 3.4.25.1]
PRE3 (APUU_40692S): proteasome subunit beta type-1 [K02738; EC 3.4.25.1]
PUP1 (APUU_20978S): proteasome core particle subunit beta 2 [K02739; EC 3.4.25.1]
RPN1 (APUU_12030S): 26S proteasome regulatory subunit N1 [K03028]
RPN11 (APUU_70690A): multicatalytic endopeptidase [K03030]
APUU_30510S: uncharacterized protein [K03031]
RPN2 (APUU_21418S): 26S proteasome regulatory subunit N2 [K03032]
RPN3 (APUU_31173S): 26S proteasome regulatory subunit N3 [K03033]
APUU_31118A: uncharacterized protein [K03035]
RPN6 (APUU_60470A): 26S proteasome regulatory subunit N6 [K03036]
APUU_21140A: uncharacterized protein [K03037]
RPN8 (APUU_41241S): 26S proteasome regulatory subunit N8 [K03038]
RPN9 (APUU_60175A): 26S proteasome regulatory subunit N9 [K03039]
RPT1 (APUU_30638S): 26S proteasome regulatory subunit T1 [K03061]
RPT2 (APUU_20522S): 26S proteasome regulatory subunit T2 [K03062]
RPT3 (APUU_30652S): 26S proteasome regulatory subunit T3 [K03063]
RPT4 (APUU_41129S): 26S proteasome regulatory subunit T4 [K03064]
RPT5 (APUU_60483S): 26S proteasome regulatory subunit T5 [K03065]
RPT6 (APUU_80648S): 26S proteasome regulatory subunit T6 [K03066]
NAS2 (APUU_40812S): 26S proteasome regulatory subunit N4 [K06693]
SEM1 (APUU_50491A): 26S proteasome complex subunit [K10881]
APUU_71027S: uncharacterized protein [K11599]
